Organism: Cucumis sativus L.
Source: MapMan bin assignment (PLAZA 5.0)

Genes assigned to this bin (3):
- CsaV3_4G031080
- CsaV3_4G029990
- CsaV3_2G007280

MapMan bin: Carbohydrate metabolism > oxidative pentose phosphate pathway > oxidative phase > glucose-6-phosphate dehydrogenase
Identifier: 3.9.1.1
Parent bin: Carbohydrate metabolism > oxidative pentose phosphate pathway > oxidative phase
